Organism: Mageeibacillus indolicus UPII9-5, genome GCF_000025225.2 (Clostridia); 2 of 6 orthologous groups of one pathway present.

- PpsA, Phosphoenolpyruvate synthase/pyruvate phosphate dikinase (COG0574; EC 2.7.9.1;EC 2.7.9.2): HMPREF0868_RS01195 (WP_012992885.1, 874 aa)
- SuhB, Archaeal fructose-1,6-bisphosphatase (COG0483; EC 3.1.3.11): HMPREF0868_RS05125 (WP_157667970.1, 293 aa)
Not found in this genome: PckA (COG1866), PckG (COG1274), Fbp (COG0158), FbpC (COG3855)

Pathway or system: Gluconeogenesis.
